Tryptophan metabolism - Exiguobacterium antarcticum
KEGG pathway ean00380
Organism: Exiguobacterium antarcticum (Prokaryotes > Bacteria > Bacilli > Exiguobacterium)
The steps and any description are KEGG's general ones. This genome's genes are matched to them by orthology.
Class: Metabolism > Amino acid metabolism

## Reactions
L-Tryptophan => L-Formylkynurenine. L-Tryptophan + Oxygen <=> L-Formylkynurenine (R00678, EC 1.13.11.11). Catalysed by tryptophan 2,3-dioxygenase: kynA (Eab7_0172).
L-Formylkynurenine => L-Kynurenine. L-Formylkynurenine + H2O <=> Formate + L-Kynurenine (R01959, EC 3.5.1.9). Catalysed by arylformamidase: kynB (Eab7_0171).
3-Hydroxy-L-kynurenine => 3-Hydroxyanthranilate. 3-Hydroxy-L-kynurenine + H2O <=> 3-Hydroxyanthranilate + L-Alanine (R02668, EC 3.7.1.3). Catalysed by kynureninase: kynU (Eab7_0174).
3-Hydroxyanthranilate => Cinnavalininate. 2 3-Hydroxyanthranilate + 4 Oxygen <=> Cinnavalininate + 2 Superoxide + 2 Hydrogen peroxide + 2 H+ (R02670, EC 1.11.1.6). Catalysed by catalase: katA (Eab7_2037).
Indole-3-acetaldehyde => Indole-3-acetate. Indole-3-acetaldehyde + NAD+ + H2O <=> Indole-3-acetate + NADH + H+ (R02678, EC 1.2.1.3). Catalysed by aldehyde dehydrogenase (NAD+): Eab7_0565, dhaS (Eab7_0371).
L-Formylkynurenine => Formylanthranilate. L-Formylkynurenine + H2O <=> Formylanthranilate + L-Alanine (R03936, EC 3.7.1.3). Catalysed by kynureninase: kynU.
Formylanthranilate => Anthranilate. Formylanthranilate + H2O <=> Formate + Anthranilate (R00988, EC 3.5.1.9). Catalysed by arylformamidase: kynB.
L-Kynurenine => Anthranilate. L-Kynurenine + H2O <=> Anthranilate + L-Alanine (R00987, EC 3.7.1.3). Catalysed by kynureninase: kynU.
3-Hydroxykynurenamine => 4,8-Dihydroxyquinoline. 3-Hydroxykynurenamine + Oxygen <=> 4,8-Dihydroxyquinoline + Ammonia + Hydrogen peroxide (R04907, EC 1.4.3.4). Catalysed by monoamine oxidase: Eab7_1342.
2-Oxoadipate => Glutaryl-CoA. 2-Oxoadipate + CoA + NAD+ <=> Glutaryl-CoA + CO2 + NADH + H+ (R01933, EC 1.2.1.-). Catalysed by dihydrolipoyl dehydrogenase: Eab7_0888, Eab7_1857, pdhD (Eab7_0358); 2-oxoglutarate dehydrogenase E2 component (dihydrolipoamide succinyltransferase): odhB (Eab7_1564).
Acetoacetyl-CoA => Acetyl-CoA. 2 Acetyl-CoA <=> CoA + Acetoacetyl-CoA (R00238, EC 2.3.1.9). Catalysed by acetyl-CoA C-acetyltransferase: Eab7_1131.
5-Hydroxy-N-formylkynurenine => 5-Hydroxykynurenine. 5-Hydroxy-N-formylkynurenine + H2O <=> 5-Hydroxykynurenine + Formate (R04911, EC 3.5.1.9). Catalysed by arylformamidase: kynB.
5-Hydroxykynurenamine => 4,6-Dihydroxyquinoline. 5-Hydroxykynurenamine + H2O + Oxygen <=> 4,6-Dihydroxyquinoline + Ammonia + Hydrogen peroxide + H2O (R04908, EC 1.4.3.4). Catalysed by monoamine oxidase: Eab7_1342.
Serotonin => 5-Hydroxyindoleacetaldehyde. Serotonin + H2O + Oxygen <=> 5-Hydroxyindoleacetaldehyde + Ammonia + Hydrogen peroxide (R02908, EC 1.4.3.4). Catalysed by monoamine oxidase: Eab7_1342.
5-Hydroxyindoleacetaldehyde => 5-Hydroxyindoleacetate. 5-Hydroxyindoleacetaldehyde + NAD+ + H2O <=> 5-Hydroxyindoleacetate + H+ + NADH (R04903, EC 1.2.1.3). Catalysed by aldehyde dehydrogenase (NAD+): Eab7_0565, dhaS.
Tryptamine => Indole-3-acetaldehyde. Tryptamine + H2O + Oxygen <=> Indole-3-acetaldehyde + Ammonia + Hydrogen peroxide (R02173, EC 1.4.3.4). Catalysed by monoamine oxidase: Eab7_1342.
